Protein homeostasis > ubiquitin-proteasome system > ubiquitin-fold protein conjugation > ubiquitin conjugation (ubiquitylation) > ubiquitin-ligase E3 activities > U-Box E3 ligase activities
Punica granatum, MapMan bin assignment (PLAZA 5.0)

Identifier: 19.2.2.1.4.2
Parent bin: Protein homeostasis > ubiquitin-proteasome system > ubiquitin-fold protein conjugation > ubiquitin conjugation (ubiquitylation) > ubiquitin-ligase E3 activities
Child terms with annotated genes: Protein homeostasis > ubiquitin-proteasome system > ubiquitin-fold protein conjugation > ubiquitin conjugation (ubiquitylation) > ubiquitin-ligase E3 activities > U-Box E3 ligase activities > group-II ligase (24); Protein homeostasis > ubiquitin-proteasome system > ubiquitin-fold protein conjugation > ubiquitin conjugation (ubiquitylation) > ubiquitin-ligase E3 activities > U-Box E3 ligase activities > group-III ligase (12); Protein homeostasis > ubiquitin-proteasome system > ubiquitin-fold protein conjugation > ubiquitin conjugation (ubiquitylation) > ubiquitin-ligase E3 activities > U-Box E3 ligase activities > bifunctional co-chaperone and E3 ubiquitin ligase (CHIP) (1)

Protein homeostasis > ubiquitin-proteasome system > ubiquitin-fold protein conjugation > ubiquitin conjugation (ubiquitylation) > ubiquitin-ligase E3 activities > U-Box E3 ligase activities > group-II ligase (24):
- PGR119G0672
- PGR102G1779
- PGR102G1530
- PGR142G0040
- PGR119G1675
- PGR042G3463
- PGR042G0474
- PGR044G1285
- PGR119G1537
- PGR004G2249
- PGR031G3399
- PGR142G3096
- PGR102G2210
- PGR031G0769
- PGR044G0221
- PGR004G1429
- PGR102G0436
- PGR083G2569
- PGR004G2385
- PGR083G0164
- PGR119G1373
- PGR119G1977
- PGR083G1090
- PGR004G0267

Protein homeostasis > ubiquitin-proteasome system > ubiquitin-fold protein conjugation > ubiquitin conjugation (ubiquitylation) > ubiquitin-ligase E3 activities > U-Box E3 ligase activities > group-III ligase (12):
- PGR004G0155
- PGR004G1472
- PGR004G1777
- PGR042G1460
- PGR083G0361
- PGR083G2762
- PGR102G1022
- PGR102G1627
- PGR119G0594
- PGR119G0721
- PGR119G2125
- PGR142G2037

Protein homeostasis > ubiquitin-proteasome system > ubiquitin-fold protein conjugation > ubiquitin conjugation (ubiquitylation) > ubiquitin-ligase E3 activities > U-Box E3 ligase activities > bifunctional co-chaperone and E3 ubiquitin ligase (CHIP) (1):
- PGR044G2657
